Phosphatidylinositol phosphate biosynthesis in Corynebacterium kalinowskii

Class: Phospholipid metabolism. Proteins placed by automatic annotation (unreviewed entries).

Member. Genes: pgsA1 (CKALI_06425, A0A6B8VL33)
  a CDP-1,2-diacyl-sn-glycerol + 1D-myo-inositol 3-phosphate = a 1,2-diacyl-sn-glycero-3-phospho-(1D-myo-inositol-3-phosphate) + CMP + H(+) [RHEA:60504]
  1,2-di-(9Z-octadecenoyl)-sn-glycero-3-cytidine-5'-diphosphate + 1D-myo-inositol 3-phosphate = 1,2-di-(9Z-octadecenoyl)-sn-glycero-3-phospho-(1D-myo-inositol-3-phosphate) + CMP + H(+) [RHEA:61216]
